NAD(+) biosynthesis in Rhipidura dahli

Class: Cofactor biosynthesis. Proteins placed by automatic annotation (unreviewed entries).

Sub-pathway: nicotinamide D-ribonucleotide from 5-phospho-alpha-D-ribose 1-diphosphate and nicotinamide
Step 1 of 1: nicotinamide phosphoribosyltransferase (EC 2.4.2.12). Genes: Nampt (RHIDAH_R00667, A0A7K9WFN4)
  beta-nicotinamide D-ribonucleotide + diphosphate = 5-phospho-alpha-D-ribose 1-diphosphate + nicotinamide + H(+) [RHEA:16149]

Sub-pathway: nicotinate D-ribonucleotide from nicotinate
Step 1 of 1: nicotinate phosphoribosyltransferase (EC 6.3.4.21). Genes: Naprt (RHIDAH_R11854, A0A7K9WFI8)
  5-phospho-alpha-D-ribose 1-diphosphate + nicotinate + ATP + H2O = nicotinate beta-D-ribonucleotide + ADP + phosphate + diphosphate [RHEA:36163]

Sub-pathway: deamido-NAD(+) from nicotinate D-ribonucleotide
Step 1 of 1: nicotinate-nucleotide adenylyltransferase (EC 2.7.7.18); nicotinamide-nucleotide adenylyltransferase (EC 2.7.7.1). Genes: Nmnat3 (RHIDAH_R00949, A0A7K9WG68), Nmnat1 (RHIDAH_R03238, A0A7K9WL03)
  nicotinate beta-D-ribonucleotide + ATP + H(+) = deamido-NAD(+) + diphosphate [RHEA:22860]
  beta-nicotinamide D-ribonucleotide + ATP + H(+) = diphosphate + NAD(+) [RHEA:21360]

Not placed at a step:
Other members. Genes: Nadsyn1 (RHIDAH_R11593, A0A7K9W8F7), Qprt (RHIDAH_R07240, A0A7K9WJL1)
